2763657.3 (emmamglass/ProbioticsAndWomensHealth): Lipopolysaccharide biosynthesis
Organism: Congzhengia minquanensis
3 reactions and 3 genes.
The model file names no subsystems; reactions are grouped by the subsystem or pathway that their identifiers have in BiGG, VMH, KEGG or MetaCyc, so a group may be only a fragment of its pathway.
Identifiers like btrh:F543_17070 are KEGG genes, often of other species, which seem to stand in for this genome's matching genes.

1. Endotoxin Synthesis (myristoyl transferase) (rxn06848_c), EC 2.3.1.-
   kdo2-lipid a + ACP <=> Lauroyl-KDO2-lipid IV(A) + Myristoyl-ACP  (cytosol)
   Genes: btrh:F543_17070

2. Udp-2,3-Diacylglucosamine Pyrophosphatase (rxn20046_c), EC 3.6.1.54
   H2O + UDP-2,3-bis(3-hydroxytetradecanoyl)glucosamine => 2 H+ + UMP + Lipid X  (cytosol)
   Genes: caci:CLOAM1417

3. Udp-2,3-Bis(3-Hydroxytetradecanoyl)Glucosamine:2,3-Bis-(3-Hydroxytetradecanoyl)-Alpha-D-Glucosaminyl-1-Phosphate 2,3-Bis(3-Hydroxytetradecanoyl)-Glucosaminyltransferase (rxn03159_c), EC 2.4.1.182
   UDP-2,3-bis(3-hydroxytetradecanoyl)glucosamine + Lipid X <=> Lipid A disaccharide + UDP  (cytosol)
   Genes: bacc:BRDCF_p905

Genes: bacc:BRDCF_p905, btrh:F543_17070, caci:CLOAM1417